# Fatty Acid Oxidation (Hexanoate) (SMP0377838, PW384377)

Organism: Grimontia hollisae CIP 101886
Category: Metabolite Pathway / Metabolic
Propagated by homology from SMP0121348

## Reactions among these elements
1. Hexanoyl-CoA + Hydrogen Ion + an oxidized electron-transfer flavoprotein  => Reduced electron-transfer flavoprotein + (2E)-Hexenoyl-CoA

## Proteins
Long-chain-fatty-acid--CoA ligase; 3-ketoacyl-CoA thiolase; Fatty acid oxidation complex subunit alpha

## Genes in the diagram
menB, VHA_003177, VHA_003535, fadJ

## Compounds and other labels in the diagram
(2E)-Hexenoyl-CoA; 3-Hydroxyhexanoyl-CoA; 3-Oxohexanoyl-CoA; Acetyl-CoA; Adenosine monophosphate; Adenosine triphosphate; an oxidized electron-transfer flavoprotein ; Butyryl-CoA; Caproic acid; Coenzyme A; Fatty acid; Hexanoyl-CoA; Hydrogen Ion; NAD; NADH; Reduced electron-transfer flavoprotein; Water

## Summary
Fatty acid oxidation is also known as beta-oxidation. Fatty acids are an important energy source because they are anhydrous and can be reduced. Fatty acids are good sources of energy as they yield more energy than carbohydrates. The fatty acid oxidation pathway degrades fatty acids into acetyl-CoA under anaerobic and aerobic conditions. Enzymes of this pathway can process short and long chain fatty acids. The first step in the pathway is the conversion of acyl-CoA to enoyl-CoA. The pathway continues in a cycle, each turn removing two carbon atoms from the input acyl-CoA to produce acetyl-CoA. Each turn also produces NADH.